Cholesterol metabolism in Dromaius novaehollandiae

Class: Steroid metabolism. Proteins placed by automatic annotation (unreviewed entries).

Member: adrenodoxin-NADP(+) reductase (EC 1.18.1.6). Genes: FDXR (A0A8C4JUG9)
  2 reduced [adrenodoxin] + NADP(+) + H(+) = 2 oxidized [adrenodoxin] + NADPH [RHEA:42312]
Member: glucosylceramidase (EC 3.2.1.45); galactosylceramidase (EC 3.2.1.46). Genes: LOC112992184 (A0A8C4JJI8)
  a beta-D-glucosyl-(1<->1')-N-acylsphing-4-enine + cholesterol = cholesteryl 3-beta-D-glucoside + an N-acylsphing-4-enine [RHEA:58264]
  cholesteryl 3-beta-D-glucoside + H2O = cholesterol + D-glucose [RHEA:11956]
  a beta-D-glucosyl-(1<->1')-N-acylsphing-4-enine + H2O = an N-acylsphing-4-enine + D-glucose [RHEA:13269]
  1-(beta-D-galactosyl)-N-dodecanoylsphing-4-enine + cholesterol = cholesteryl 3-beta-D-galactoside + N-dodecanoylsphing-4-enine [RHEA:70255]
  beta-D-glucosyl-N-(9Z-octadecenoyl)-sphing-4E-enine + cholesterol = N-(9Z-octadecenoyl)-sphing-4-enine + cholesteryl 3-beta-D-glucoside [RHEA:58324]
  a beta-D-galactosyl-(1<->1')-N-acylsphing-4-enine + cholesterol = cholesteryl 3-beta-D-galactoside + an N-acylsphing-4-enine [RHEA:70235]
  a beta-D-galactosyl-(1<->1')-N-acylsphing-4-enine + H2O = D-galactose + an N-acylsphing-4-enine [RHEA:14297]
  a beta-D-xylosyl-(1<->1')-N-acylsphing-4-enine + cholesterol = cholesteryl 3-beta-D-xyloside + an N-acylsphing-4-enine [RHEA:70239]
  beta-D-glucosyl-N-dodecanoylsphing-4-enine + cholesterol = N-dodecanoylsphing-4-enine + cholesteryl 3-beta-D-glucoside [RHEA:70307]
  beta-D-glucosyl-N-octanoylsphing-4E-enine + cholesterol = N-octanoylsphing-4-enine + cholesteryl 3-beta-D-glucoside [RHEA:70303]
  beta-D-glucosyl-(1<->1')-N-(15Z-tetracosenoyl)-sphing-4-enine + cholesterol = N-(15Z-tetracosenoyl)-sphing-4-enine + cholesteryl 3-beta-D-glucoside [RHEA:70315]
  beta-D-xylosyl-(1<->1')-N-(9Z-octadecenoyl)-sphing-4-enine + cholesterol = cholesteryl 3-beta-D-xyloside + N-(9Z-octadecenoyl)-sphing-4-enine [RHEA:70251]
  beta-D-glucosyl-(1<->1)-N-octadecanoylsphing-4-enine + cholesterol = cholesteryl 3-beta-D-glucoside + N-octadecanoylsphing-4-enine [RHEA:70311]
Member: glucosylceramidase (EC 3.2.1.45); galactosylceramidase (EC 3.2.1.46). Genes: LOC112992184 (A0A8C4JKV0)
  a beta-D-glucosyl-(1<->1')-N-acylsphing-4-enine + cholesterol = cholesteryl 3-beta-D-glucoside + an N-acylsphing-4-enine [RHEA:58264]
  a beta-D-glucosyl-(1<->1')-N-acylsphing-4-enine + H2O = an N-acylsphing-4-enine + D-glucose [RHEA:13269]
  cholesteryl 3-beta-D-glucoside + H2O = cholesterol + D-glucose [RHEA:11956]
  1-(beta-D-galactosyl)-N-dodecanoylsphing-4-enine + cholesterol = cholesteryl 3-beta-D-galactoside + N-dodecanoylsphing-4-enine [RHEA:70255]
  beta-D-glucosyl-N-(9Z-octadecenoyl)-sphing-4E-enine + cholesterol = N-(9Z-octadecenoyl)-sphing-4-enine + cholesteryl 3-beta-D-glucoside [RHEA:58324]
  a beta-D-galactosyl-(1<->1')-N-acylsphing-4-enine + H2O = D-galactose + an N-acylsphing-4-enine [RHEA:14297]
  a beta-D-galactosyl-(1<->1')-N-acylsphing-4-enine + cholesterol = cholesteryl 3-beta-D-galactoside + an N-acylsphing-4-enine [RHEA:70235]
  beta-D-glucosyl-N-octanoylsphing-4E-enine + cholesterol = N-octanoylsphing-4-enine + cholesteryl 3-beta-D-glucoside [RHEA:70303]
  beta-D-glucosyl-(1<->1')-N-(15Z-tetracosenoyl)-sphing-4-enine + cholesterol = N-(15Z-tetracosenoyl)-sphing-4-enine + cholesteryl 3-beta-D-glucoside [RHEA:70315]
  a beta-D-xylosyl-(1<->1')-N-acylsphing-4-enine + cholesterol = cholesteryl 3-beta-D-xyloside + an N-acylsphing-4-enine [RHEA:70239]
  beta-D-glucosyl-N-dodecanoylsphing-4-enine + cholesterol = N-dodecanoylsphing-4-enine + cholesteryl 3-beta-D-glucoside [RHEA:70307]
  beta-D-glucosyl-(1<->1)-N-octadecanoylsphing-4-enine + cholesterol = cholesteryl 3-beta-D-glucoside + N-octadecanoylsphing-4-enine [RHEA:70311]
  beta-D-xylosyl-(1<->1')-N-(9Z-octadecenoyl)-sphing-4-enine + cholesterol = cholesteryl 3-beta-D-xyloside + N-(9Z-octadecenoyl)-sphing-4-enine [RHEA:70251]
Member: galactosylceramidase (EC 3.2.1.46); glucosylceramidase (EC 3.2.1.45). Genes: LOC112992184 (A0A8C4JMV2)
  a beta-D-glucosyl-(1<->1')-N-acylsphing-4-enine + cholesterol = cholesteryl 3-beta-D-glucoside + an N-acylsphing-4-enine [RHEA:58264]
  a beta-D-galactosyl-(1<->1')-N-acylsphing-4-enine + H2O = D-galactose + an N-acylsphing-4-enine [RHEA:14297]
  cholesteryl 3-beta-D-glucoside + H2O = cholesterol + D-glucose [RHEA:11956]
  beta-D-glucosyl-N-(9Z-octadecenoyl)-sphing-4E-enine + cholesterol = N-(9Z-octadecenoyl)-sphing-4-enine + cholesteryl 3-beta-D-glucoside [RHEA:58324]
  1-(beta-D-galactosyl)-N-dodecanoylsphing-4-enine + cholesterol = cholesteryl 3-beta-D-galactoside + N-dodecanoylsphing-4-enine [RHEA:70255]
  a beta-D-glucosyl-(1<->1')-N-acylsphing-4-enine + H2O = an N-acylsphing-4-enine + D-glucose [RHEA:13269]
  a beta-D-galactosyl-(1<->1')-N-acylsphing-4-enine + cholesterol = cholesteryl 3-beta-D-galactoside + an N-acylsphing-4-enine [RHEA:70235]
  a beta-D-xylosyl-(1<->1')-N-acylsphing-4-enine + cholesterol = cholesteryl 3-beta-D-xyloside + an N-acylsphing-4-enine [RHEA:70239]
  beta-D-glucosyl-N-octanoylsphing-4E-enine + cholesterol = N-octanoylsphing-4-enine + cholesteryl 3-beta-D-glucoside [RHEA:70303]
  beta-D-glucosyl-(1<->1')-N-(15Z-tetracosenoyl)-sphing-4-enine + cholesterol = N-(15Z-tetracosenoyl)-sphing-4-enine + cholesteryl 3-beta-D-glucoside [RHEA:70315]
  beta-D-glucosyl-(1<->1)-N-octadecanoylsphing-4-enine + cholesterol = cholesteryl 3-beta-D-glucoside + N-octadecanoylsphing-4-enine [RHEA:70311]
  beta-D-glucosyl-N-dodecanoylsphing-4-enine + cholesterol = N-dodecanoylsphing-4-enine + cholesteryl 3-beta-D-glucoside [RHEA:70307]
  beta-D-xylosyl-(1<->1')-N-(9Z-octadecenoyl)-sphing-4-enine + cholesterol = cholesteryl 3-beta-D-xyloside + N-(9Z-octadecenoyl)-sphing-4-enine [RHEA:70251]
Member: galactosylceramidase (EC 3.2.1.46); glucosylceramidase (EC 3.2.1.45). Genes: ENSDNVG00000007371.1 (A0A8C4JKA3)
  beta-D-glucosyl-N-(9Z-octadecenoyl)-sphing-4E-enine + cholesterol = N-(9Z-octadecenoyl)-sphing-4-enine + cholesteryl 3-beta-D-glucoside [RHEA:58324]
  a beta-D-galactosyl-(1<->1')-N-acylsphing-4-enine + cholesterol = cholesteryl 3-beta-D-galactoside + an N-acylsphing-4-enine [RHEA:70235]
  1-(beta-D-galactosyl)-N-dodecanoylsphing-4-enine + cholesterol = cholesteryl 3-beta-D-galactoside + N-dodecanoylsphing-4-enine [RHEA:70255]
  cholesteryl 3-beta-D-glucoside + H2O = cholesterol + D-glucose [RHEA:11956]
  a beta-D-galactosyl-(1<->1')-N-acylsphing-4-enine + H2O = D-galactose + an N-acylsphing-4-enine [RHEA:14297]
  a beta-D-glucosyl-(1<->1')-N-acylsphing-4-enine + cholesterol = cholesteryl 3-beta-D-glucoside + an N-acylsphing-4-enine [RHEA:58264]
  a beta-D-glucosyl-(1<->1')-N-acylsphing-4-enine + H2O = an N-acylsphing-4-enine + D-glucose [RHEA:13269]
  beta-D-glucosyl-(1<->1)-N-octadecanoylsphing-4-enine + cholesterol = cholesteryl 3-beta-D-glucoside + N-octadecanoylsphing-4-enine [RHEA:70311]
  beta-D-xylosyl-(1<->1')-N-(9Z-octadecenoyl)-sphing-4-enine + cholesterol = cholesteryl 3-beta-D-xyloside + N-(9Z-octadecenoyl)-sphing-4-enine [RHEA:70251]
  a beta-D-xylosyl-(1<->1')-N-acylsphing-4-enine + cholesterol = cholesteryl 3-beta-D-xyloside + an N-acylsphing-4-enine [RHEA:70239]
  beta-D-glucosyl-N-dodecanoylsphing-4-enine + cholesterol = N-dodecanoylsphing-4-enine + cholesteryl 3-beta-D-glucoside [RHEA:70307]
  beta-D-glucosyl-N-octanoylsphing-4E-enine + cholesterol = N-octanoylsphing-4-enine + cholesteryl 3-beta-D-glucoside [RHEA:70303]
  beta-D-glucosyl-(1<->1')-N-(15Z-tetracosenoyl)-sphing-4-enine + cholesterol = N-(15Z-tetracosenoyl)-sphing-4-enine + cholesteryl 3-beta-D-glucoside [RHEA:70315]
Member: glucosylceramidase (EC 3.2.1.45); galactosylceramidase (EC 3.2.1.46). Genes: LOC112992184 (A0A8C4JK78)
  beta-D-glucosyl-N-(9Z-octadecenoyl)-sphing-4E-enine + cholesterol = N-(9Z-octadecenoyl)-sphing-4-enine + cholesteryl 3-beta-D-glucoside [RHEA:58324]
  1-(beta-D-galactosyl)-N-dodecanoylsphing-4-enine + cholesterol = cholesteryl 3-beta-D-galactoside + N-dodecanoylsphing-4-enine [RHEA:70255]
  a beta-D-glucosyl-(1<->1')-N-acylsphing-4-enine + H2O = an N-acylsphing-4-enine + D-glucose [RHEA:13269]
  a beta-D-glucosyl-(1<->1')-N-acylsphing-4-enine + cholesterol = cholesteryl 3-beta-D-glucoside + an N-acylsphing-4-enine [RHEA:58264]
  a beta-D-galactosyl-(1<->1')-N-acylsphing-4-enine + H2O = D-galactose + an N-acylsphing-4-enine [RHEA:14297]
  cholesteryl 3-beta-D-glucoside + H2O = cholesterol + D-glucose [RHEA:11956]
  a beta-D-galactosyl-(1<->1')-N-acylsphing-4-enine + cholesterol = cholesteryl 3-beta-D-galactoside + an N-acylsphing-4-enine [RHEA:70235]
  beta-D-glucosyl-(1<->1)-N-octadecanoylsphing-4-enine + cholesterol = cholesteryl 3-beta-D-glucoside + N-octadecanoylsphing-4-enine [RHEA:70311]
  beta-D-xylosyl-(1<->1')-N-(9Z-octadecenoyl)-sphing-4-enine + cholesterol = cholesteryl 3-beta-D-xyloside + N-(9Z-octadecenoyl)-sphing-4-enine [RHEA:70251]
  beta-D-glucosyl-N-dodecanoylsphing-4-enine + cholesterol = N-dodecanoylsphing-4-enine + cholesteryl 3-beta-D-glucoside [RHEA:70307]
  a beta-D-xylosyl-(1<->1')-N-acylsphing-4-enine + cholesterol = cholesteryl 3-beta-D-xyloside + an N-acylsphing-4-enine [RHEA:70239]
  beta-D-glucosyl-N-octanoylsphing-4E-enine + cholesterol = N-octanoylsphing-4-enine + cholesteryl 3-beta-D-glucoside [RHEA:70303]
  beta-D-glucosyl-(1<->1')-N-(15Z-tetracosenoyl)-sphing-4-enine + cholesterol = N-(15Z-tetracosenoyl)-sphing-4-enine + cholesteryl 3-beta-D-glucoside [RHEA:70315]
Member: glucosylceramidase (EC 3.2.1.45); galactosylceramidase (EC 3.2.1.46). Genes: ENSDNVG00000007276.1 (A0A8C4P6G8)
  1-(beta-D-galactosyl)-N-dodecanoylsphing-4-enine + cholesterol = cholesteryl 3-beta-D-galactoside + N-dodecanoylsphing-4-enine [RHEA:70255]
  a beta-D-galactosyl-(1<->1')-N-acylsphing-4-enine + cholesterol = cholesteryl 3-beta-D-galactoside + an N-acylsphing-4-enine [RHEA:70235]
  beta-D-glucosyl-N-(9Z-octadecenoyl)-sphing-4E-enine + cholesterol = N-(9Z-octadecenoyl)-sphing-4-enine + cholesteryl 3-beta-D-glucoside [RHEA:58324]
  cholesteryl 3-beta-D-glucoside + H2O = cholesterol + D-glucose [RHEA:11956]
  a beta-D-glucosyl-(1<->1')-N-acylsphing-4-enine + H2O = an N-acylsphing-4-enine + D-glucose [RHEA:13269]
  a beta-D-galactosyl-(1<->1')-N-acylsphing-4-enine + H2O = D-galactose + an N-acylsphing-4-enine [RHEA:14297]
  a beta-D-glucosyl-(1<->1')-N-acylsphing-4-enine + cholesterol = cholesteryl 3-beta-D-glucoside + an N-acylsphing-4-enine [RHEA:58264]
  beta-D-xylosyl-(1<->1')-N-(9Z-octadecenoyl)-sphing-4-enine + cholesterol = cholesteryl 3-beta-D-xyloside + N-(9Z-octadecenoyl)-sphing-4-enine [RHEA:70251]
  beta-D-glucosyl-N-dodecanoylsphing-4-enine + cholesterol = N-dodecanoylsphing-4-enine + cholesteryl 3-beta-D-glucoside [RHEA:70307]
  beta-D-glucosyl-N-octanoylsphing-4E-enine + cholesterol = N-octanoylsphing-4-enine + cholesteryl 3-beta-D-glucoside [RHEA:70303]
  beta-D-glucosyl-(1<->1')-N-(15Z-tetracosenoyl)-sphing-4-enine + cholesterol = N-(15Z-tetracosenoyl)-sphing-4-enine + cholesteryl 3-beta-D-glucoside [RHEA:70315]
  a beta-D-xylosyl-(1<->1')-N-acylsphing-4-enine + cholesterol = cholesteryl 3-beta-D-xyloside + an N-acylsphing-4-enine [RHEA:70239]
  beta-D-glucosyl-(1<->1)-N-octadecanoylsphing-4-enine + cholesterol = cholesteryl 3-beta-D-glucoside + N-octadecanoylsphing-4-enine [RHEA:70311]
Other members. Genes: STAR (A0A8C4J567)
